RNA polymerase in Noviherbaspirillum UKPF54

Genome GCF_007874125.1 (Betaproteobacteria); 8 of 16 orthologous groups present.

- RpoA, DNA-directed RNA polymerase, alpha subunit/40 kD subunit (COG0202): FAY22_RS20725 (WP_146332669.1, 325 aa)
- RpoB, DNA-directed RNA polymerase, beta subunit/140 kD subunit (COG0085): FAY22_RS20555 (WP_146332627.1, 1368 aa)
- RpoC, DNA-directed RNA polymerase, beta' subunit/160 kD subunit (COG0086): FAY22_RS20560 (WP_146332629.1, 1413 aa)
- RpoD, DNA-directed RNA polymerase, sigma subunit (sigma70/sigma32) (COG0568): FAY22_RS00380 (WP_210411864.1, 739 aa), FAY22_RS09655 (WP_146330005.1, 342 aa), FAY22_RS14590 (WP_146330880.1, 298 aa), FAY22_RS16580 (WP_210411839.1, 826 aa)
- RpoE, DNA-directed RNA polymerase specialized sigma subunit, sigma24 family (COG1595): FAY22_RS00665 (WP_246860607.1, 187 aa), FAY22_RS03685 (WP_246860647.1, 247 aa), FAY22_RS05825 (WP_040041344.1, 200 aa), FAY22_RS10075 (WP_146330073.1, 189 aa), FAY22_RS15100 (WP_146330974.1, 190 aa), FAY22_RS18255 (WP_146331841.1, 291 aa), FAY22_RS20790 (WP_146332692.1, 169 aa), FAY22_RS21630 (WP_146332979.1, 188 aa)
- RpoN, DNA-directed RNA polymerase specialized sigma subunit, sigma54 homolog (COG1508): FAY22_RS20880 (WP_146332722.1, 493 aa)
- RpoZ, DNA-directed RNA polymerase, subunit K/omega (COG1758): FAY22_RS05460 (WP_146329281.1, 67 aa)
- FliA, DNA-directed RNA polymerase specialized sigma subunit (COG1191): FAY22_RS09365 (WP_146329958.1, 243 aa)
Not found in this genome: RpoE (COG3343), RpoEps (COG5503), RpoF (COG1460), RPB5 (COG2012), RPB7 (COG1095), RPB9 (COG1594), RPB11 (COG1761), RPC10 (COG1996)
